Lipids in Legionella israelensis Bercovier 4
Subsystem of EMBL GEMs Legionella israelensis Bercovier 4, a genome-scale metabolic model of Legionella israelensis Bercovier 4. It holds 6 reactions and 3 genes.
The model file names no subsystems; reactions are grouped by the subsystem or pathway that their identifiers have in BiGG, VMH, KEGG or MetaCyc, so a group may be only a fragment of its pathway.

1. Acetyl CoA C acyltransferase  decanoyl CoA (ACACT5r_1), EC 2.3.1.16
   Acetyl-CoA + Decanoyl CoA ⇌ 3-Oxododecanoyl-CoA + CoA  (cytosol)
   Genes: WP_058501997.1

2. Acetyl CoA C acyltransferase  dodecanoyl CoA (ACACT6r_1)
   Acetyl-CoA + Dodecanoyl CoA n C120CoA ⇌ 3-Oxotetradecanoyl-CoA + CoA  (cytosol)
   Genes: WP_058501997.1

3. Acyl CoA dehydrogenase  2 methylbutnoyl CoA (ACOAD20), EC 1.3.99.2
   O2 + 2 2-Methylbutanoyl-CoA → 2 H2O + 2 Trans-2-Methylbut-2-enoyl-CoA  (cytosol)

4. Acyl CoA dehydrogenase  decanoyl CoA (ACOAD4_1), EC 1.1.1, 1.3.99.3
   NAD+ + Decanoyl CoA ⇌ Trans-Dec-2-enoyl-CoA + H+ + NADH  (cytosol)
   Genes: WP_058501069.1

5. Acyl CoA dehydrogenase  dodecanoyl CoA (ACOAD5_1)
   NAD+ + Dodecanoyl CoA n C120CoA ⇌ H+ + NADH + Trans Dodec 2 enoyl CoA  (cytosol)
   Genes: WP_058501069.1

6. 3 hydroxyacyl CoA dehydrogenase (HACOADr)
   NAD+ + 3-Hydroxy-2-methylpropanoate → H+ + NADH + S Methylmalonate semialdehyde  (cytosol)
   Genes: WP_058501998.1